Pathway: Fatty acid biosynthesis - Thermospira aquatica
KEGG pathway taqu00061
Organism: Thermospira aquatica (Prokaryotes > Bacteria > Spirochaetota > Thermospira)
The steps and any description are KEGG's general ones. This genome's genes are matched to them by orthology.
Class: Metabolism > Lipid metabolism

## Fatty acid biosynthesis, initiation (module M00082, partly present)
(1) Acetyl-CoA <=> Malonyl-CoA. ATP + Acetyl-CoA + HCO3- <=> ADP + Orthophosphate + Malonyl-CoA (R00742, EC 6.4.1.2). Catalysed by acetyl-CoA carboxylase, biotin carboxylase subunit: accC (KDW03_11230); acetyl-CoA carboxylase carboxyl transferase subunit alpha: KDW03_11335; acetyl-CoA carboxylase carboxyl transferase subunit beta: KDW03_10690.
(2) Malonyl-CoA => Malonyl-[acyl-carrier protein]. Malonyl-CoA + Acyl-carrier protein <=> CoA + Malonyl-[acyl-carrier protein] (R01626, EC 2.3.1.39). Catalysed by [acyl-carrier-protein] S-malonyltransferase: fabD (KDW03_06480).
(3) From the substrate of step 1: Acetyl-CoA => Acetyl-[acyl-carrier protein]. Reaction R01624. No gene is listed for this step.
(4) Acetyl-[acyl-carrier protein] + Malonyl-[acyl-carrier protein] => Acetoacetyl-[acp]. Acetyl-[acyl-carrier protein] + Malonyl-[acyl-carrier protein] <=> Acetoacetyl-[acp] + CO2 + Acyl-carrier protein (R04355, EC 2.3.1.179). Catalysed by 3-oxoacyl-[acyl-carrier-protein] synthase II: fabF (KDW03_00065).
Alternative to steps 3-4: Acetyl-CoA + Malonyl-[acyl-carrier protein] => Acetoacetyl-[acp]. Acetyl-CoA + Malonyl-[acyl-carrier protein] <=> Acetoacetyl-[acp] + CoA + CO2 (R10707, EC 2.3.1.180). Catalysed by 3-oxoacyl-[acyl-carrier-protein] synthase III: KDW03_00075.

## Further reactions
Acetoacetyl-[acp] <=> (3R)-3-Hydroxybutanoyl-[acyl-carrier protein]. (3R)-3-Hydroxybutanoyl-[acyl-carrier protein] + NADP+ <=> Acetoacetyl-[acp] + NADPH + H+ (R04533, EC 1.1.1.100). Catalysed by 3-oxoacyl-[acyl-carrier protein] reductase: fabG (KDW03_00070).
(3R)-3-Hydroxybutanoyl-[acyl-carrier protein] <=> But-2-enoyl-[acyl-carrier protein]. (3R)-3-Hydroxybutanoyl-[acyl-carrier protein] <=> But-2-enoyl-[acyl-carrier protein] + H2O (R04428, EC 4.2.1.59). Catalysed by 3-hydroxyacyl-[acyl-carrier-protein] dehydratase: fabZ (KDW03_06485).
Butyryl-[acp] + Malonyl-[acyl-carrier protein] => 3-Oxohexanoyl-[acp]. Butyryl-[acp] + Malonyl-[acyl-carrier protein] <=> 3-Oxohexanoyl-[acp] + CO2 + Acyl-carrier protein (R04952, EC 2.3.1.179). Catalysed by 3-oxoacyl-[acyl-carrier-protein] synthase II: fabF.
3-Oxohexanoyl-[acp] <=> (3R)-3-Hydroxyhexanoyl-[acyl-carrier protein]. (3R)-3-Hydroxyhexanoyl-[acyl-carrier protein] + NADP+ <=> 3-Oxohexanoyl-[acp] + NADPH + H+ (R04953, EC 1.1.1.100). Catalysed by 3-oxoacyl-[acyl-carrier protein] reductase: fabG.
(3R)-3-Hydroxyhexanoyl-[acyl-carrier protein] <=> trans-Hex-2-enoyl-[acp]. (3R)-3-Hydroxyhexanoyl-[acyl-carrier protein] <=> trans-Hex-2-enoyl-[acp] + H2O (R04954, EC 4.2.1.59). Catalysed by 3-hydroxyacyl-[acyl-carrier-protein] dehydratase: fabZ.
Hexanoyl-[acp] + Malonyl-[acyl-carrier protein] => 3-Oxooctanoyl-[acp]. Hexanoyl-[acp] + Malonyl-[acyl-carrier protein] <=> 3-Oxooctanoyl-[acp] + CO2 + Acyl-carrier protein (R04957, EC 2.3.1.179). Catalysed by 3-oxoacyl-[acyl-carrier-protein] synthase II: fabF.
3-Oxooctanoyl-[acp] <=> (3R)-3-Hydroxyoctanoyl-[acyl-carrier protein]. (3R)-3-Hydroxyoctanoyl-[acyl-carrier protein] + NADP+ <=> 3-Oxooctanoyl-[acp] + NADPH + H+ (R04536, EC 1.1.1.100). Catalysed by 3-oxoacyl-[acyl-carrier protein] reductase: fabG.
(3R)-3-Hydroxyoctanoyl-[acyl-carrier protein] <=> trans-Oct-2-enoyl-[acp]. (3R)-3-Hydroxyoctanoyl-[acyl-carrier protein] <=> trans-Oct-2-enoyl-[acp] + H2O (R04537, EC 4.2.1.59). Catalysed by 3-hydroxyacyl-[acyl-carrier-protein] dehydratase: fabZ.
Octanoyl-[acp] + Malonyl-[acyl-carrier protein] => 3-Oxodecanoyl-[acp]. Octanoyl-[acp] + Malonyl-[acyl-carrier protein] <=> 3-Oxodecanoyl-[acp] + CO2 + Acyl-carrier protein (R04960, EC 2.3.1.179). Catalysed by 3-oxoacyl-[acyl-carrier-protein] synthase II: fabF.
3-Oxodecanoyl-[acp] <=> (3R)-3-Hydroxydecanoyl-[acyl-carrier protein]. (3R)-3-Hydroxydecanoyl-[acyl-carrier protein] + NADP+ <=> 3-Oxodecanoyl-[acp] + NADPH (R04534, EC 1.1.1.100). Catalysed by 3-oxoacyl-[acyl-carrier protein] reductase: fabG.
(3R)-3-Hydroxydecanoyl-[acyl-carrier protein] <=> trans-Dec-2-enoyl-[acp]. (3R)-3-Hydroxydecanoyl-[acyl-carrier protein] <=> trans-Dec-2-enoyl-[acp] + H2O (R04535, EC 4.2.1.59). Catalysed by 3-hydroxyacyl-[acyl-carrier-protein] dehydratase: fabZ.
Decanoyl-[acp] + Malonyl-[acyl-carrier protein] => 3-Oxododecanoyl-[acp]. Decanoyl-[acp] + Malonyl-[acyl-carrier protein] <=> 3-Oxododecanoyl-[acp] + CO2 + Acyl-carrier protein (R04963, EC 2.3.1.179). Catalysed by 3-oxoacyl-[acyl-carrier-protein] synthase II: fabF.
3-Oxododecanoyl-[acp] <=> (3R)-3-Hydroxydodecanoyl-[acyl-carrier protein]. (3R)-3-Hydroxydodecanoyl-[acyl-carrier protein] + NADP+ <=> 3-Oxododecanoyl-[acp] + NADPH + H+ (R04964, EC 1.1.1.100). Catalysed by 3-oxoacyl-[acyl-carrier protein] reductase: fabG.
(3R)-3-Hydroxydodecanoyl-[acyl-carrier protein] <=> trans-Dodec-2-enoyl-[acp]. (3R)-3-Hydroxydodecanoyl-[acyl-carrier protein] <=> trans-Dodec-2-enoyl-[acp] + H2O (R04965, EC 4.2.1.59). Catalysed by 3-hydroxyacyl-[acyl-carrier-protein] dehydratase: fabZ.
Dodecanoyl-[acyl-carrier protein] + Malonyl-[acyl-carrier protein] => 3-Oxotetradecanoyl-[acp]. Dodecanoyl-[acyl-carrier protein] + Malonyl-[acyl-carrier protein] <=> 3-Oxotetradecanoyl-[acp] + CO2 + Acyl-carrier protein (R04726, EC 2.3.1.179). Catalysed by 3-oxoacyl-[acyl-carrier-protein] synthase II: fabF.
3-Oxotetradecanoyl-[acp] <=> (3R)-3-Hydroxytetradecanoyl-[acyl-carrier protein]. (3R)-3-Hydroxytetradecanoyl-[acyl-carrier protein] + NADP+ <=> 3-Oxotetradecanoyl-[acp] + NADPH + H+ (R04566, EC 1.1.1.100). Catalysed by 3-oxoacyl-[acyl-carrier protein] reductase: fabG.
(3R)-3-Hydroxytetradecanoyl-[acyl-carrier protein] <=> trans-Tetradec-2-enoyl-[acp]. (3R)-3-Hydroxytetradecanoyl-[acyl-carrier protein] <=> trans-Tetradec-2-enoyl-[acp] + H2O (R04568, EC 4.2.1.59). Catalysed by 3-hydroxyacyl-[acyl-carrier-protein] dehydratase: fabZ.
Tetradecanoyl-[acp] + Malonyl-[acyl-carrier protein] => 3-Oxohexadecanoyl-[acp]. Tetradecanoyl-[acp] + Malonyl-[acyl-carrier protein] <=> 3-Oxohexadecanoyl-[acp] + CO2 + Acyl-carrier protein (R04968, EC 2.3.1.179). Catalysed by 3-oxoacyl-[acyl-carrier-protein] synthase II: fabF.
3-Oxohexadecanoyl-[acp] <=> (3R)-3-Hydroxypalmitoyl-[acyl-carrier protein]. (3R)-3-Hydroxypalmitoyl-[acyl-carrier protein] + NADP+ <=> 3-Oxohexadecanoyl-[acp] + NADPH + H+ (R04543, EC 1.1.1.100). Catalysed by 3-oxoacyl-[acyl-carrier protein] reductase: fabG.
(3R)-3-Hydroxypalmitoyl-[acyl-carrier protein] <=> trans-Hexadec-2-enoyl-[acp]. (3R)-3-Hydroxypalmitoyl-[acyl-carrier protein] <=> trans-Hexadec-2-enoyl-[acp] + H2O (R04544, EC 4.2.1.59). Catalysed by 3-hydroxyacyl-[acyl-carrier-protein] dehydratase: fabZ.
Hexadecanoic acid => Palmitoyl-CoA. ATP + Hexadecanoic acid + CoA <=> AMP + Palmitoyl-CoA + Diphosphate (R01280, EC 6.2.1.3). Catalysed by long-chain-fatty-acid---CoA ligase: KDW03_01390.
Acyl-[acyl-carrier protein] + Malonyl-[acyl-carrier protein] => 3-Oxoacyl-[acyl-carrier protein]. Acyl-[acyl-carrier protein] + Malonyl-[acyl-carrier protein] <=> 3-Oxoacyl-[acyl-carrier protein] + CO2 + Acyl-carrier protein (R02768, EC 2.3.1.179). Catalysed by 3-oxoacyl-[acyl-carrier-protein] synthase II: fabF.
3-Oxoacyl-[acyl-carrier protein] <=> (3R)-3-Hydroxyacyl-[acyl-carrier protein]. (3R)-3-Hydroxyacyl-[acyl-carrier protein] + NADP+ <=> 3-Oxoacyl-[acyl-carrier protein] + NADPH + H+ (R02767, EC 1.1.1.100). Catalysed by 3-oxoacyl-[acyl-carrier protein] reductase: fabG.
(3R)-3-Hydroxyacyl-[acyl-carrier protein] <=> trans-2,3-Dehydroacyl-[acyl-carrier protein]. (3R)-3-Hydroxyacyl-[acyl-carrier protein] <=> trans-2,3-Dehydroacyl-[acyl-carrier protein] + H2O (R10208, EC 4.2.1.59). Catalysed by 3-hydroxyacyl-[acyl-carrier-protein] dehydratase: fabZ.
Hexadecanoyl-[acp] + Malonyl-[acyl-carrier protein] => 3-Oxostearoyl-[acp]. Hexadecanoyl-[acp] + Malonyl-[acyl-carrier protein] <=> 3-Oxostearoyl-[acp] + Acyl-carrier protein + CO2 (R07762, EC 2.3.1.179). Catalysed by 3-oxoacyl-[acyl-carrier-protein] synthase II: fabF.
3-Oxostearoyl-[acp] <=> (3R)-3-Hydroxyoctadecanoyl-[acyl-carrier protein]. 3-Oxostearoyl-[acp] + NADPH + H+ <=> (3R)-3-Hydroxyoctadecanoyl-[acyl-carrier protein] + NADP+ (R07763, EC 1.1.1.100). Catalysed by 3-oxoacyl-[acyl-carrier protein] reductase: fabG.
(3R)-3-Hydroxyoctadecanoyl-[acyl-carrier protein] <=> (2E)-Octadecenoyl-[acp]. (3R)-3-Hydroxyoctadecanoyl-[acyl-carrier protein] <=> (2E)-Octadecenoyl-[acp] + H2O (R07764, EC 2.3.1.-, 4.2.1.-). Catalysed by 3-hydroxyacyl-[acyl-carrier-protein] dehydratase: fabZ.
Long-chain fatty acid => Long-chain acyl-CoA. ATP + Long-chain fatty acid + CoA <=> AMP + Diphosphate + Long-chain acyl-CoA (R00390, EC 6.2.1.3). Catalysed by long-chain-fatty-acid---CoA ligase: KDW03_01390.

## Compounds on the reference map, across all species
Acetyl-CoA; Malonyl-CoA; Palmitoyl-CoA; Acyl-[acyl-carrier protein]; Acyl-carrier protein; Hexadecanoic acid; Malonate; Long-chain fatty acid; 3-Oxoacyl-[acyl-carrier protein]; trans-2,3-Dehydroacyl-[acyl-carrier protein]; (9Z)-Octadecenoic acid; Oleoyl-[acyl-carrier protein]; Malonyl-[acyl-carrier protein]; (3R)-3-Hydroxyacyl-[acyl-carrier protein]; Octadecanoic acid; Decanoic acid; Dodecanoic acid; Long-chain acyl-CoA; Acetyl-[acyl-carrier protein]; Octadecanoyl-[acyl-carrier protein]; cis-Dec-3-enoyl-[acp]; But-2-enoyl-[acyl-carrier protein]; (3R)-3-Hydroxybutanoyl-[acyl-carrier protein]; (3R)-3-Hydroxydecanoyl-[acyl-carrier protein]; (3R)-3-Hydroxyoctanoyl-[acyl-carrier protein]; (3R)-3-Hydroxypalmitoyl-[acyl-carrier protein]; (3R)-3-Hydroxytetradecanoyl-[acyl-carrier protein]; Dodecanoyl-[acyl-carrier protein]; Acetoacetyl-[acp]; Butyryl-[acp]; 3-Oxohexanoyl-[acp]; (3R)-3-Hydroxyhexanoyl-[acyl-carrier protein]; trans-Hex-2-enoyl-[acp]; Hexanoyl-[acp]; 3-Oxooctanoyl-[acp]; trans-Oct-2-enoyl-[acp]; Octanoyl-[acp]; 3-Oxodecanoyl-[acp]; trans-Dec-2-enoyl-[acp]; Decanoyl-[acp]; 3-Oxododecanoyl-[acp]; (3R)-3-Hydroxydodecanoyl-[acyl-carrier protein]; trans-Dodec-2-enoyl-[acp]; 3-Oxotetradecanoyl-[acp]; trans-Tetradec-2-enoyl-[acp]; Tetradecanoyl-[acp]; 3-Oxohexadecanoyl-[acp]; trans-Hexadec-2-enoyl-[acp]; Hexadecanoyl-[acp]; Octanoic acid; Tetradecanoic acid; (9Z)-Hexadecenoic acid; 3-Oxostearoyl-[acp]; (3R)-3-Hydroxyoctadecanoyl-[acyl-carrier protein]; (2E)-Octadecenoyl-[acp]; Hexadecenoyl-[acyl-carrier protein]; Long-chain acyl-[acyl-carrier protein]; n-7 Unsaturated acyl-[acyl-carrier protein]

## Modules complete in this genome
beta-Oxidation, acyl-CoA synthesis (M00086)

## Related pathways
Citrate cycle (TCA cycle); beta-Alanine metabolism; Glycerolipid metabolism; Glycerophospholipid metabolism; Pyruvate metabolism
